Pyruvate metabolism in Lactobacillus wasatchensis WDC04
Subsystem of EMBL GEMs Lactobacillus wasatchensis WDC04, a genome-scale metabolic model of Lactobacillus wasatchensis WDC04. It holds 8 reactions and 8 genes.
The model file names no subsystems; reactions are grouped by the subsystem or pathway that their identifiers have in BiGG, VMH, KEGG or MetaCyc, so a group may be only a fragment of its pathway.

- Acetate + ATP ⇌ Acetyl phosphate + ADP in the cytosol. Acetate kinase (EC 2.7.2.15), encoded by WP_044011272.1.
- Acetyl-CoA + Phosphate ⇌ Acetyl phosphate + CoA in the cytosol. Phosphotransacetylase (EC 2.3.1.8), encoded by WP_044010195.1.
- Acetol + H+ + NADPH → (S)-Propane-1,2-diol + NADP+ in the cytosol. Aldose reductase (acetol), no gene assigned.
- D-Lactate + NAD+ ⇌ H+ + NADH + Pyruvate in the cytosol. D-lactate dehydrogenase (EC 1.1.1.28), encoded by WP_044010133.1 or WP_044010475.1.
- H+ + H2O + 1.5 O2 + Phosphate + Pyruvate → Acetyl phosphate + CO2 + 2 Hydrogen peroxide in the cytosol. Pyruvate Oxidase (2), encoded by WP_044010729.1.
- Acetaldehyde + CoA + NAD+ ⇌ Acetyl-CoA + H+ + NADH in the cytosol. Acetaldehyde dehydrogenase (acetylating) (EC 1.2.1.10), encoded by WP_044010756.1.
- Acetaldehyde + H+ + NADH → Ethanol + NAD+ in the cytosol. Alcohol dehydrogenase  reverse rxn  acetaldehyde   ethanol (EC 1.1.1.71), encoded by WP_044010027.1 or WP_044011356.1.
- Ethanol + NAD+ ⇌ Acetaldehyde + H+ + NADH in the cytosol. Alcohol dehydrogenase (ethanol) (EC 1.1.1.71), encoded by WP_044010027.1 or WP_044011356.1.